# Zosma78g00380 targets

Organism: Zostera marina
Source: PlantRegMap
Method: promoter scan with the factor's binding motif, no further support

Genes with the motif in their promoter (338):
Zosma101g00040, Zosma101g00470, Zosma103g00610, Zosma106g00180, Zosma106g00190, Zosma106g00760, Zosma107g00100, Zosma107g00680, Zosma109g00080, Zosma109g00120, Zosma109g00130, Zosma109g00410, Zosma109g00500, Zosma10g00900, Zosma10g01510, Zosma110g00040, Zosma114g00700, Zosma114g00710, Zosma116g00130, Zosma116g00190, Zosma116g00700, Zosma117g00780, Zosma118g00110, Zosma118g00470, Zosma118g00610,
Zosma11g00200, Zosma11g00930, Zosma11g01140, Zosma122g00210, Zosma122g00420, Zosma122g00460, Zosma122g00580, Zosma122g00590, Zosma122g00650, Zosma123g00710, Zosma124g00240, Zosma129g00170, Zosma132g00530, Zosma133g00500, Zosma135g00550, Zosma137g00500, Zosma13g00910, Zosma13g01020, Zosma13g01030, Zosma140g00080, Zosma140g00100, Zosma141g00260, Zosma143g00080, Zosma144g00340, Zosma146g00230,
Zosma146g00640, Zosma146g00730, Zosma14g00840, Zosma14g01660, Zosma150g00030, Zosma150g00320, Zosma152g00140, Zosma155g00130, Zosma159g00140, Zosma15g01200, Zosma15g01480, Zosma15g01530, Zosma15g01540, Zosma15g01720, Zosma160g00110, Zosma162g00340, Zosma162g00350, Zosma164g00120, Zosma166g00160, Zosma166g00260, Zosma16g00680, Zosma16g01310, Zosma16g01480, Zosma170g00220, Zosma170g00250,
Zosma172g00010, Zosma174g00400, Zosma174g00460, Zosma177g00140, Zosma177g00160, Zosma177g00350, Zosma17g00590, Zosma180g00060, Zosma182g00270, Zosma182g00470, Zosma184g00190, Zosma189g00380, Zosma189g00390, Zosma189g00510, Zosma18g00110, Zosma18g01020, Zosma190g00010, Zosma192g00250, Zosma193g00020, Zosma193g00430, Zosma194g00070, Zosma199g00340, Zosma19g01390, Zosma1g01250, Zosma1g01840,
Zosma1g01850, Zosma1g02210, Zosma1g03370, Zosma1g03570, Zosma1g03790, Zosma200g00210, Zosma203g00040, Zosma203g00270, Zosma206g00150, Zosma209g00080, Zosma209g00090, Zosma209g00310, Zosma209g00450, Zosma20g01090, Zosma211g00060, Zosma212g00080, Zosma212g00090, Zosma213g00030, Zosma215g00410, Zosma21g00560, Zosma21g00570, Zosma222g00050, Zosma224g00300, Zosma224g00310, Zosma226g00010,
Zosma22g00130, Zosma22g00270, Zosma235g00010, Zosma235g00050, Zosma235g00340, Zosma244g00090, Zosma246g00240, Zosma246g00290, Zosma248g00480, Zosma249g00200, Zosma24g00040, Zosma24g00900, Zosma24g01440, Zosma251g00110, Zosma251g00120, Zosma255g00030, Zosma255g00050, Zosma255g00140, Zosma259g00160, Zosma259g00170, Zosma25g00360, Zosma25g00990, Zosma25g01000, Zosma25g01290, Zosma264g00240,
Zosma266g00010, Zosma26g00270, Zosma26g00940, Zosma26g01170, Zosma26g01540, Zosma271g00130, Zosma27g00630, Zosma27g00640, Zosma27g01250, Zosma283g00180, Zosma288g00120, Zosma28g00740, Zosma28g00860, Zosma28g01160, Zosma294g00170, Zosma294g00180, Zosma296g00040, Zosma29g00180, Zosma29g01550, Zosma2g00480, Zosma2g00490, Zosma2g00550, Zosma2g01920, Zosma2g01970, Zosma2g03570,
Zosma30g00600, Zosma30g01040, Zosma30g01050, Zosma310g00080, Zosma313g00200, Zosma313g00270, Zosma314g00010, Zosma317g00260, Zosma31g01250, Zosma31g01260, Zosma31g01300, Zosma32g00630, Zosma338g00010, Zosma338g00140, Zosma33g00530, Zosma33g00540, Zosma33g01340, Zosma349g00150, Zosma34g00170, Zosma34g00810, Zosma34g00890, Zosma34g01320, Zosma353g00080, Zosma35g00140, Zosma35g00580,
Zosma361g00080, Zosma366g00120, Zosma367g00050, Zosma367g00070, Zosma36g00260, Zosma36g00620, Zosma376g00070, Zosma383g00030, Zosma383g00040, Zosma386g00020, Zosma388g00140, Zosma38g01150, Zosma397g00010, Zosma39g00500, Zosma3g00100, Zosma3g00160, Zosma3g00690, Zosma3g01280, Zosma406g00020, Zosma406g00030, Zosma40g00270, Zosma41g00720, Zosma41g00730, Zosma4256g00010, Zosma425g00200,
Zosma427g00020, Zosma43g00060, Zosma43g00070, Zosma446g00090, Zosma44g00510, Zosma44g00850, Zosma44g00860, Zosma44g00930, Zosma44g01090, Zosma45g00340, Zosma45g00510, Zosma46g00080, Zosma477g00050, Zosma486g00140, Zosma48g00090, Zosma48g00100, Zosma48g00340, Zosma48g00860, Zosma49g00410, Zosma49g00920, Zosma49g01010, Zosma4g00340, Zosma4g00350, Zosma4g00890, Zosma4g01920,
Zosma508g00040, Zosma50g00290, Zosma50g00300, Zosma50g00450, Zosma50g00460, Zosma50g00490, Zosma51g00150, Zosma52g00110, Zosma52g00320, Zosma52g01160, Zosma52g01230, Zosma52g01350, Zosma531g00010, Zosma542g00030, Zosma54g00200, Zosma54g00710, Zosma54g01180, Zosma54g01220, Zosma56g01200, Zosma56g01210, Zosma56g01220, Zosma57g00160, Zosma59g00200, Zosma5g00110, Zosma5g01360,
Zosma5g02300, Zosma5g02310, Zosma61g00240, Zosma644g00020, Zosma64g00260, Zosma64g00730, Zosma658g00020, Zosma65g00690, Zosma68g00200, Zosma69g00890, Zosma6g01260, Zosma6g01270, Zosma6g02070, Zosma70g00360, Zosma70g00400, Zosma70g00500, Zosma70g00510, Zosma72g00080, Zosma72g00750, Zosma75g00080, Zosma75g00100, Zosma76g00800, Zosma76g01000, Zosma77g00820, Zosma77g00840,
Zosma78g00450, Zosma78g00460, Zosma78g00550, Zosma797g00010, Zosma79g00550, Zosma81g00360, Zosma81g00600, Zosma81g00990, Zosma81g01080, Zosma82g00040, Zosma82g00170, Zosma83g00540, Zosma86g00400, Zosma87g00330, Zosma88g00110, Zosma88g00140, Zosma89g01240, Zosma8g00490, Zosma8g00960, Zosma8g01100, Zosma8g01740, Zosma8g01750, Zosma91g00280, Zosma91g00920, Zosma92g00390,
Zosma95g00700, Zosma96g00090, Zosma97g00120, Zosma97g00220, Zosma98g00170, Zosma98g00270, Zosma99g00110, Zosma99g00420, Zosma99g00440, Zosma99g00840, Zosma9g00010, Zosma9g01190, Zosma9g01650
